A KEGG organism pathway
Organism: Symbiopectobacterium purcellii (Prokaryotes > Bacteria > Enterobacteria > Symbiopectobacterium)
Projected from a reference pathway through KEGG orthologs, so not all of it need apply to this organism.

[Genes]
- ftsY (K6K13_00500): signal recognition particle-docking protein FtsY [K03110]
- tolC (K6K13_01475): outer membrane channel protein TolC [K12340]
- K6K13_02380: VWA domain-containing protein [K11912; EC 2.7.11.1]
- secG (K6K13_03280): preprotein translocase subunit SecG [K03075]
- K6K13_03870: HlyD family type I secretion periplasmic adaptor subunit [K11003]
- tatA (K6K13_04740): Sec-independent protein translocase subunit TatA [K03116]
- tatB (K6K13_04745): Sec-independent protein translocase protein TatB [K03117]
- tatC (K6K13_04750): Sec-independent protein translocase subunit TatC [K03118]
- tatE (K6K13_06110): twin-arginine translocase subunit TatE [K03425]
- tssJ (K6K13_07470): type VI secretion system lipoprotein TssJ [K11906]
- icmH (K6K13_07480): type IVB secretion system protein IcmH/DotU [K11892]
- tssH (K6K13_07485): type VI secretion system ATPase TssH [K11907]
- K6K13_09540: hypothetical protein [K03223]
- K6K13_12465: type VI secretion system tip protein VgrG [K11904]
- K6K13_12470: Hcp family type VI secretion system effector [K11903]
- K6K13_14355: A24 family peptidase [K02464; EC 3.4.23.43, 2.1.1.-]
- K6K13_14365: type II secretion system protein M [K02462]
- gspL (K6K13_14370): type II secretion system protein GspL [K02461]
- gspK (K6K13_14375): type II secretion system minor pseudopilin GspK [K02460]
- gspI (K6K13_14380): type II secretion system minor pseudopilin GspI [K02458]
- gspH (K6K13_14385): type II secretion system minor pseudopilin GspH [K02457]
- gspG (K6K13_14390): type II secretion system major pseudopilin GspG [K02456]
- gspC (K6K13_14410): type II secretion system protein GspC [K02452]
- gspS (K6K13_14440): type II secretion system pilot lipoprotein GspS [K02465]
- ffh (K6K13_16045): signal recognition particle protein [K03106; EC 3.6.5.4]
- K6K13_16205: type III secretion system needle complex protein [K03221]
- K6K13_16265: FliM/FliN family flagellar motor switch protein [K03225]
- K6K13_16290: EscV/YscV/HrcV family type III secretion system export apparatus protein [K03230]
- secA (K6K13_17880): preprotein translocase subunit SecA [K03070; EC 7.4.2.8]
- secM (K6K13_17885): secA translation cis-regulator SecM [K13301]
- secF (K6K13_18470): protein translocase subunit SecF [K03074]
- secD (K6K13_18475): protein translocase subunit SecD [K03072]
- yajC (K6K13_18480): preprotein translocase subunit YajC [K03210]
- K6K13_18845: FliM/FliN family flagellar motor switch protein [K03225]
- K6K13_18870: EscV/YscV/HrcV family type III secretion system export apparatus protein [K03230]
- sctF (K6K13_18895): type III secretion system needle filament subunit SctF [K03221]
- K6K13_19485: EscU/YscU/HrcU family type III secretion system export apparatus switch protein [K03229]
- K6K13_19490: EscT/YscT/HrcT family type III secretion system export apparatus protein [K03228]
- K6K13_19495: EscS/YscS/HrcS family type III secretion system export apparatus protein [K03227]
- sctR (K6K13_19500): type III secretion system export apparatus subunit SctR [K03226]
- K6K13_19505: YscQ/HrcQ family type III secretion apparatus protein [K03225]
- K6K13_19520: FliI/YscN family ATPase [K03224; EC 7.4.2.8]
- K6K13_19525: EscV/YscV/HrcV family type III secretion system export apparatus protein [K03230]
- ssaJ (K6K13_19550): EscJ/YscJ/HrcJ family type III secretion inner membrane ring protein SsaJ [K03222]
- ssaG (K6K13_19565): type III secretion system needle protein SsaG [K03221]
- K6K13_19610: EscC/YscC/HrcC family type III secretion system outer membrane ring protein [K03219]
- secB (K6K13_20125): protein-export chaperone SecB [K03071]
- secY (K6K13_21220): preprotein translocase subunit SecY [K03076]
- secE (K6K13_22560): preprotein translocase subunit SecE [K03073]
- yidC (K6K13_22990): membrane protein insertase YidC [K03217]

[Compounds on the reference map, across all species]
ATP

This pathway is Bacterial secretion system - Symbiopectobacterium purcellii.
KEGG pathway sym03070
Class: Environmental Information Processing > Membrane transport

Gram-negative bacteria secrete a wide range of proteins whose functions include biogenesis of organelles, such as pilli and flagella, nutrient acquisition, virulence, and efflux of drugs and other toxins. Six distinct secretion systems have been shown to mediate protein export through the inner and outer membranes of Gram-negative bacteria. These pathways are highly conserved throughout the Gram-negative bacterial species. In Gram-positive bacteria, secreted proteins are commonly translocated across the single membrane by the Sec pathway or the two-arginine (Tat) pathway.
